FMN biosynthesis in Sedimenticola selenatireducens

Class: Cofactor biosynthesis. Proteins placed by automatic annotation (unreviewed entries).

Sub-pathway: FMN from riboflavin (ATP route)
Step 1 of 1: riboflavin kinase (EC 2.7.1.26); FAD synthase (EC 2.7.7.2). Genes: ribF (FHP88_01360, A0A557SLP9)
  riboflavin + ATP = FMN + ADP + H(+) [RHEA:14357]
  FMN + ATP + H(+) = FAD + diphosphate [RHEA:17237]
